Protoheme biosynthesis in Chaetura pelagica

Class: Porphyrin-containing compound metabolism. Proteins placed by automatic annotation (unreviewed entries).

Sub-pathway: protoheme from protoporphyrin-IX
Step 1 of 1: protoporphyrin ferrochelatase (EC 4.98.1.1). Genes: M959_10951 (A0A093BPK3)
  heme b + 2 H(+) = protoporphyrin IX + Fe(2+) [RHEA:22584]
